DUMP biosynthesis in Yamadazyma tenuis ATCC 10573

Class: Pyrimidine metabolism. Proteins placed by automatic annotation (unreviewed entries).

Sub-pathway: dUMP from dCTP (dUTP route)
Step 2 of 2: dUTP diphosphatase (EC 3.6.1.23). Genes: CANTEDRAFT_105765 (G3B3J0)
  dUTP + H2O = dUMP + diphosphate + H(+) [RHEA:10248]
